CDP-diacylglycerol biosynthesis in Mycobacterium bohemicum

Class: Phospholipid metabolism. Proteins placed by automatic annotation (unreviewed entries).

Sub-pathway: CDP-diacylglycerol from sn-glycerol 3-phosphate
Step 3 of 3: phosphatidate cytidylyltransferase (EC 2.7.7.41). Genes: AWB93_10710 (A0A1X1R6R1)
  a 1,2-diacyl-sn-glycero-3-phosphate + CTP + H(+) = a CDP-1,2-diacyl-sn-glycerol + diphosphate [RHEA:16229]
